Rhodocytophaga rosea 172606-1

Carbohydrate-active enzymes of this genome, by CAZy family (locus or protein name [GenBank protein]).
Taxonomy ID: 2704465
Lineage: cellular organisms; Bacteria; Pseudomonadati; FCB group; Bacteroidota/Chlorobiota group; Bacteroidota; Cytophagia; Cytophagales; Rhodocytophagaceae; Rhodocytophaga
Glycoside Hydrolases (GH) in 112 proteins; GlycosylTransferases (GT) in 105 proteins; Polysaccharide Lyases (PL) in 2 proteins; Carbohydrate Esterases (CE) in 11 proteins; Carbohydrate-Binding Modules (CBM) in 30 proteins

GH1
  GXP67_23660 [QHT69424.1]
  GXP67_22620 [QHT69229.1]
  GXP67_09195 [QHT66820.1]
GH2
  GXP67_26810 [QHT69998.1]
  GXP67_21280 [QHT69001.1]
  GXP67_30130 [QHT70610.1]
GH3
  GXP67_26460 [QHT69935.1]
  GXP67_18160 [QHT68428.1]
  GXP67_09845 [QHT66932.1]
  GXP67_14765 [QHT67808.1]
GH5
  GXP67_23460 [QHT69385.1]
  GXP67_21495 [QHT69035.1]
GH9
  GXP67_18575 [QHT68504.1]
GH13
  GXP67_30825 [QHT70731.1]
  GXP67_24210 (TreY) [QHT69526.1]
  GXP67_21045 [QHT68957.1]
  GXP67_20605 [QHT68879.1]
  GXP67_35585 [QHT71616.1]
  GXP67_20600 (TreS) [QHT68878.1]
  GXP67_14370 [QHT67732.1]
  GXP67_13445 [QHT67560.1]
  GXP67_14110 [QHT67683.1]
GH15
  GXP67_01485 [QHT65439.1]
GH16
  GXP67_19995 [QHT68766.1]
  GXP67_35905 [QHT71674.1]
  GXP67_03570 [QHT65808.1]
  GXP67_00560 [QHT65269.1]
GH18
  GXP67_10260 [QHT71965.1]
  GXP67_30355 [QHT70648.1]
  GXP67_04770 [QHT66033.1]
GH20
  GXP67_20835 [QHT68921.1]
  GXP67_17715 [QHT68347.1]
  GXP67_13350 [QHT67541.1]
GH23
  GXP67_29315 [QHT70462.1]
  GXP67_16315 [QHT68092.1]
  GXP67_15460 [QHT67936.1]
GH23+CBM50+CBM50
  GXP67_03975 [QHT65883.1]
  GXP67_06405 [QHT66314.1]
GH23+CBM50+CBM50+CBM50
  GXP67_23345 [QHT69364.1]
GH26
  GXP67_08350 [QHT66668.1]
GH26+GH158
  GXP67_33415 (fragment) [QHT71204.1]
GH29
  GXP67_33500 [QHT71220.1]
GH30
  GXP67_02265 [QHT65568.1]
GH32
  GXP67_30275 [QHT70636.1]
  GXP67_20870 [QHT68927.1]
GH33
  GXP67_30855 [QHT70737.1]
  GXP67_17365 [QHT72060.1]
  neuraminidase [QHT67545.1]
GH35
  GXP67_01610 [QHT65461.1]
GH36
  GXP67_33710 [QHT71261.1]
GH38
  GXP67_34835 [QHT71470.1]
GH39
  GXP67_06070 [QHT66255.1]
GH43
  GXP67_24960 [QHT72158.1]
  GXP67_26830 [QHT70002.1]
  GXP67_26845 [QHT70005.1]
  GXP67_31805 [QHT70908.1]
  GXP67_24985 [QHT72160.1]
  GXP67_24975 [QHT72159.1]
  GXP67_21490 [QHT72120.1]
  GXP67_31750 [QHT70898.1]
  GXP67_24955 [QHT69665.1]
GH43+CBM91
  GXP67_26820 [QHT70000.1]
GH43+CBMnc
  GXP67_21485 [QHT69034.1]
GH50
  GXP67_22525 [QHT69213.1]
GH57
  GXP67_14730 [QHT67801.1]
GH67
  GXP67_32440 [QHT71027.1]
GH77
  GXP67_24215 (MalQ) [QHT69527.1]
GH88
  GXP67_08415 [QHT66680.1]
GH92
  GXP67_30550 [QHT70683.1]
  GXP67_22325 [QHT69181.1]
  GXP67_34830 [QHT72268.1]
  GXP67_30555 [QHT72222.1]
GH95
  GXP67_35990 [QHT71689.1]
  GXP67_25380 [QHT69741.1]
  GXP67_12430 [QHT67384.1]
GH97
  GXP67_23530 [QHT69398.1]
GH106
  GXP67_22645 [QHT69234.1]
  GXP67_01595 [QHT65458.1]
GH109
  GXP67_32865 [QHT71107.1]
GH127
  GXP67_13230 [QHT67520.1]
GH130
  GXP67_27410 [QHT70108.1]
  GXP67_00630 [QHT65281.1]
GH140
  GXP67_33050 [QHT71139.1]
  GXP67_18340 (fragment) [QHT68461.1]
  GXP67_02235 [QHT71860.1]
  GXP67_32870 [QHT71108.1]
GH141
  GXP67_25025 [QHT69676.1]
GH142
  GXP67_26975 [QHT70029.1]
GH144
  GXP67_27170 [QHT70064.1]
  GXP67_06535 [QHT66338.1]
GH147
  GXP67_17860 [QHT68373.1]
GH154
  GXP67_08650 [QHT66723.1]
GH158
  GXP67_33420 (fragment) [QHT71205.1]
  GXP67_33405 (fragment) [QHT71203.1]
  GXP67_33425 (fragment) [QHT71206.1]
  GXP67_33400 (fragment) [QHT71202.1]
GH163
  GXP67_33550 [QHT71230.1]
  GXP67_11770 [QHT67266.1]
GH171
  GXP67_35545 [QHT71608.1]
  GXP67_30305 [QHT70641.1]
GH177
  GXP67_27395 [QHT70106.1]
  GXP67_30360 [QHT70649.1]
GHnc
  GXP67_30830 [QHT70732.1]
  GXP67_20340 [QHT68830.1]
  GXP67_28590 [QHT70330.1]
  GXP67_02270 [QHT65569.1]
GT1
  GXP67_23655 [QHT69423.1]
  GXP67_34945 [QHT71491.1]
  GXP67_13275 [QHT67528.1]
GT2
  GXP67_35555 [QHT71610.1]
  GXP67_33065 [QHT71142.1]
  GXP67_29800 [QHT70548.1]
  GXP67_17115 [QHT72055.1]
  GXP67_24555 [QHT69591.1]
  GXP67_24550 [QHT69590.1]
  GXP67_29815 [QHT70551.1]
  GXP67_24525 [QHT69585.1]
  GXP67_24585 [QHT69597.1]
  GXP67_25720 [QHT69800.1]
  GXP67_29835 [QHT70555.1]
  GXP67_05120 [QHT71890.1]
  GXP67_20380 [QHT68837.1]
  GXP67_24710 [QHT69620.1]
  GXP67_30755 [QHT70719.1]
  GXP67_26200 [QHT69888.1]
  GXP67_18525 [QHT72076.1]
  GXP67_24580 [QHT69596.1]
  GXP67_33535 [QHT71227.1]
  GXP67_29805 [QHT70549.1]
  GXP67_33085 [QHT71145.1]
  GXP67_24590 [QHT69598.1]
  GXP67_20410 [QHT68841.1]
  GXP67_12725 [QHT72004.1]
  GXP67_23505 [QHT69394.1]
  GXP67_03285 [QHT65757.1]
  GXP67_12925 [QHT67467.1]
  GXP67_03315 [QHT65763.1]
  GXP67_03425 [QHT65784.1]
  GXP67_07425 [QHT66498.1]
  GXP67_13170 [QHT67509.1]
  GXP67_03430 [QHT65785.1]
  GXP67_03350 [QHT65770.1]
  GXP67_11245 [QHT67179.1]
  GXP67_05035 [QHT66075.1]
  GXP67_03220 [QHT65746.1]
  GXP67_02575 [QHT65627.1]
  GXP67_03740 [QHT65839.1]
GT2+GT2
  GXP67_10670 [QHT67077.1]
GT4
  GXP67_22615 [QHT69228.1]
  GXP67_33355 [QHT71195.1]
  GXP67_24535 [QHT69587.1]
  GXP67_29850 [QHT70558.1]
  GXP67_26225 [QHT69892.1]
  GXP67_29810 [QHT70550.1]
  GXP67_26220 [QHT69891.1]
  GXP67_16325 [QHT68094.1]
  GXP67_18515 [QHT68494.1]
  GXP67_20430 [QHT68845.1]
  GXP67_20425 [QHT68844.1]
  GXP67_29490 [QHT70491.1]
  GXP67_29760 [QHT70540.1]
  GXP67_24560 [QHT69592.1]
  GXP67_24595 [QHT69599.1]
  GXP67_33090 [QHT71146.1]
  GXP67_28635 [QHT70339.1]
  GXP67_25735 [QHT69803.1]
  GXP67_33650 [QHT71249.1]
  GXP67_28415 [QHT70296.1]
  GXP67_35630 [QHT71625.1]
  GXP67_29785 [QHT70545.1]
  GXP67_03340 [QHT65768.1]
  GXP67_03300 [QHT65760.1]
  GXP67_03325 [QHT65765.1]
  GXP67_15200 (BshA) [QHT67889.1]
  GXP67_03320 [QHT65764.1]
  GXP67_09065 [QHT66796.1]
  GXP67_10910 [QHT67123.1]
  GXP67_05060 [QHT66080.1]
  GXP67_00635 [QHT65282.1]
  GXP67_00640 [QHT65283.1]
  GXP67_03330 [QHT65766.1]
  GXP67_03345 [QHT65769.1]
GT5
  GXP67_16560 (fragment) [QHT68137.1]
GT8
  GXP67_29765 [QHT70541.1]
GT9
  GXP67_24790 [QHT69634.1]
  GXP67_03135 [QHT65731.1]
  GXP67_03090 [QHT65722.1]
  GXP67_10665 [QHT67076.1]
GT19
  GXP67_10530 (LpxB) [QHT67051.1]
GT20
  GXP67_27490 [QHT70124.1]
GT26
  GXP67_10890 [QHT67119.1]
GT28
  GXP67_23155 (MurG) [QHT69329.1]
GT30
  GXP67_17135 [QHT68241.1]
GT32
  GXP67_26340 [QHT69912.1]
GT35
  GXP67_33920 (GlgP) [QHT71300.1]
  GXP67_28475 (GlgP) [QHT70307.1]
GT41
  GXP67_03700 [QHT65831.1]
GT51
  GXP67_16400 [QHT72047.1]
  GXP67_21410 [QHT69022.1]
  GXP67_18935 (PbpC) [QHT68572.1]
  GXP67_04855 [QHT66050.1]
GT119
  GXP67_19215 (RodA) [QHT68622.1]
  GXP67_23160 [QHT69330.1]
GT121
  GXP67_20435 [QHT68846.1]
GTnc
  GXP67_28630 [QHT70338.1]
  GXP67_19830 [QHT68734.1]
  GXP67_30610 [QHT70692.1]
  GXP67_20315 (PseG) [QHT68825.1]
  GXP67_26210 [QHT72174.1]
  GXP67_10915 [QHT67124.1]
  GXP67_05065 [QHT66081.1]
PL35
  GXP67_03770 [QHT65845.1]
PLnc
  GXP67_16260 [QHT68082.1]
CE4
  GXP67_07350 [QHT66484.1]
CE6
  GXP67_04165 [QHT65920.1]
CE9
  GXP67_32875 (NagA) [QHT71109.1]
CE11
  GXP67_13305 [QHT67534.1]
CE14
  GXP67_24680 [QHT69614.1]
  GXP67_34270 (Bshb1) [QHT72262.1]
CE15
  GXP67_33845 [QHT71286.1]
  GXP67_34620 [QHT72266.1]
CE19
  GXP67_32800 [QHT71095.1]
CE20
  GXP67_02125 [QHT71857.1]
  GXP67_28600 [QHT70332.1]
CBM6
  GXP67_19315 [QHT72088.1]
  GXP67_17425 [QHT68292.1]
  GXP67_27155 [QHT70061.1]
  GXP67_22175 [QHT69155.1]
  GXP67_20225 [QHT68811.1]
  GXP67_14170 [QHT67694.1]
CBM38
  GXP67_08950 [QHT66776.1]
  GXP67_00185 [QHT65203.1]
CBM48
  GXP67_24275 [QHT69539.1]
CBM48+GH13
  GXP67_20595 (GlgB) [QHT68877.1]
  GXP67_17125 (TreZ) [QHT72056.1]
  GXP67_07395 (GlgX) [QHT66493.1]
CBM50
  GXP67_17830 [QHT68367.1]
  GXP67_34275 [QHT71366.1]
CBM50+CBM50+CBM50
  GXP67_17340 [QHT68279.1]
CBM57
  GXP67_03370 [QHT65774.1]
CBM98+CBM48+GH13
  GXP67_19490 [QHT68672.1]
CBM108
  GXP67_25230 [QHT69713.1]
  GXP67_32020 [QHT70947.1]
  GXP67_20915 [QHT68934.1]
  GXP67_03010 [QHT65707.1]
CBM108+CBM108
  GXP67_03680 [QHT65828.1]
CBMnc
  GXP67_31810 [QHT70909.1]
CBMnc+GH78
  GXP67_11825 [QHT67276.1]